S-adenosylmethioninamine biosynthesis in Marinobacter lipolyticus SM19

Class: Amine and polyamine biosynthesis. Proteins placed by automatic annotation (unreviewed entries).

Sub-pathway: S-adenosylmethioninamine from S-adenosyl-L-methionine
Step 1 of 1: adenosylmethionine decarboxylase (EC 4.1.1.50). Genes: speD (MARLIPOL_05395, R8B4C1)
  S-adenosyl-L-methionine + H(+) = S-adenosyl 3-(methylsulfanyl)propylamine + CO2 [RHEA:15981]
